# STK32A
Organism: Homo sapiens
Evidence: text mining, prediction, high-throughput screens or automatic expansion of pathway diagrams; not curated as such by hand
Identifier: Q8WU08
Protein name: Serine/threonine-protein kinase 32A

Text-mined or predicted regulation:
- Transcription factors without a cited paper, each regulates transcription of STK32A: CEBPA, CTCF, EGR1, FOXA1, GATA2, HNF4A, MITF, STAT1 [PAZAR, DoRothEA confidence D]; SOX10 [ReMap, DoRothEA confidence D]